D-alanine biosynthesis in Rhodococcus equi 103S

Class: Amino-acid biosynthesis. Proteins placed by automatic annotation (unreviewed entries).

Sub-pathway: D-alanine from L-alanine
Step 1 of 1: alanine racemase (EC 5.1.1.1). Genes: alr (REQ_35320, A0A3S5YAC9)
  L-alanine = D-alanine [RHEA:20249]
